A KEGG organism pathway
Organism: Neorhizobium sp. SOG26 (Prokaryotes > Bacteria > Alphaproteobacteria > Neorhizobium)
Projected from a reference pathway through KEGG orthologs, so not all of it need apply to this organism.

Reaction sequence 1:
1. Nitrate <=> Nitrite. Nitrite + Acceptor + H2O <=> Nitrate + Reduced acceptor (R00798, EC 1.7.99.-). Catalysed by assimilatory nitrate reductase catalytic subunit: CYG48_12205.
2. Nitrite => Ammonia. Ammonia + 3 NAD+ + 2 H2O <=> Nitrite + 3 NADH + 3 H+ (R00787, EC 1.7.1.4). Catalysed by nitrite reductase [NAD(P)H] small subunit: nirD (CYG48_12200); nitrite reductase [NAD(P)H] large subunit: CYG48_12195. Alternatively: Ammonia + 3 NADP+ + 2 H2O <=> Nitrite + 3 NADPH + 3 H+ (R00789, EC 1.7.1.4). Catalysed by nitrite reductase [NAD(P)H] small subunit: nirD; nitrite reductase [NAD(P)H] large subunit: CYG48_12195.

Further reactions:
- Ammonia => L-Glutamine. ATP + L-Glutamate + Ammonia <=> ADP + Orthophosphate + L-Glutamine (R00253, EC 6.3.1.2). Catalysed by glutamine synthetase: CYG48_01320, CYG48_03255, glnA (CYG48_07055), CYG48_08585, CYG48_10070.
- L-Glutamate <=> Ammonia. L-Glutamate + NAD+ + H2O <=> 2-Oxoglutarate + Ammonia + NADH + H+ (R00243, EC 1.4.1.2). Catalysed by glutamate dehydrogenase: CYG48_14910.
- L-Glutamate <=> Ammonia. L-Glutamate + NADP+ + H2O <=> 2-Oxoglutarate + Ammonia + NADPH + H+ (R00248, EC 1.4.1.13, 1.4.1.4). Catalysed by glutamate dehydrogenase (NADP+): CYG48_20040; glutamate synthase (NADPH) large chain: CYG48_11015; glutamate synthase (NADPH) small chain: gltD (CYG48_11010).
- L-Glutamine => L-Glutamate. 2 L-Glutamate + NADP+ <=> L-Glutamine + 2-Oxoglutarate + NADPH + H+ (R00114, EC 1.4.1.13). Catalysed by glutamate synthase (NADPH) large chain: CYG48_11015; glutamate synthase (NADPH) small chain: gltD.
- CO2 => HCO3-. HCO3- + H+ <=> CO2 + H2O (R10092, EC 4.2.1.1). Catalysed by carbonic anhydrase: CYG48_14900.
- 2-Nitropropane => Nitrite. Ethylnitronate + Oxygen + Reduced FMN <=> Acetaldehyde + Nitrite + FMN + H2O (R00025, EC 1.13.12.16). Catalysed by nitronate monooxygenase: CYG48_00480.

Other genes on the map:
- CYG48_12180: bicarbonate-binding protein [K15576]
- ntrB (CYG48_12185): nitrate ABC transporter, permease protein [K15577]
- CYG48_12190: nitrate ABC transporter ATP-binding protein [K15578; EC 7.3.2.4]

Compounds on the reference map, across all species:
Oxygen; CO2; Ammonia; L-Glutamate; Formate; L-Glutamine; Nitrite; Carbamoyl phosphate; Hydroxylamine; Nitrate; HCO3-; Formamide; Nitric oxide; Nitrogen; Nitrile; Nitrous oxide; Cyanate; Carbamate; Hydrazine; Nitroalkane

The pathway described above: Nitrogen metabolism - Neorhizobium sp. SOG26
KEGG pathway neo00910
Class: Metabolism > Energy metabolism

The biological process of the nitrogen cycle is a complex interplay among different microorganisms catalyzing different reactions, where nitrogen is found in various oxidation states ranging from +5 in nitrate to -3 in ammonia. The core nitrogen cycle involves four reduction pathways and two oxidation pathways. Nitrogen fixation is the process of reducing atmospheric molecular nitrogen to ammonia, a biologically useful reduced form incorporated into amino acids and other vital compounds. The ability of fixing atmospheric nitrogen by the nitrogenase enzyme complex is present in restricted prokaryotes (diazotrophs). The other reduction pathways are assimilatory nitrate reduction and dissimilatory nitrate reduction both for conversion to ammonia, and denitrification. Denitrification is a respiration in which nitrate or nitrite is reduced as a terminal electron acceptor under low oxygen or anoxic conditions, producing gaseous nitrogen compounds (N2, NO and N2O) to the atmosphere. The two oxidation pathways are nitrification and anaerobic ammonium oxidation (anammox). Nitrification is the oxidation of ammonia (NH3) with oxygen into nitrite followed by the oxidation of nitrite into nitrate. The first step is performed by ammonia-oxidizing microorganisms (e.g., Nitrosomonas and Nitrosococcus) and the second step by nitrite-oxidizing microorganisms (e.g., Nitrobacter). Anammox is a biochemical process of oxidizing ammonium (NH4+) into dinitrogen gas (N2) using nitrite as an electron acceptor. It occurs in the anammoxosome, a membrane bound compartment inside the cytoplasm, of anammox bacteria (e.g., Planctomycetes).

Modules complete in this genome:
- Assimilatory nitrate reduction, nitrate => ammonia (M00531)

Related pathways:
- Arginine biosynthesis; Alanine, aspartate and glutamate metabolism; Cyanoamino acid metabolism; Glyoxylate and dicarboxylate metabolism; Methane metabolism; Other carbon fixation pathways
